Gut microbiome atlas model msp_0704: Pyrimidine metabolism
Organism: unclassified Clostridiales 5 (metagenomic species pangenome msp_0704)
43 reactions.
The model file names no subsystems; reactions are grouped by the subsystem or pathway that their identifiers have in BiGG, VMH, KEGG or MetaCyc, so a group may be only a fragment of its pathway.

1. Cytidine-5'-monophosphate phosphoribo(deoxyribo)hydrolase (rxn00362), EC 3.2.2.10
   H2O + CMP ⇌ ribose-5-phosphate + Cytosine  (cytosol)

2. Uracil hydro-lyase (adding D-ribose 5-phosphate) (rxn00776), EC 4.2.1.70
   Uracil + ribose-5-phosphate → H2O + Pseudouridine 5'-phosphate  (cytosol)

3. Cytidine:orthophosphate alpha-D-ribosyltransferase (rxn01648), EC 2.4.2.2
   Phosphate + H+ + Cytidine ⇌ Cytosine + Ribose 1-phosphate  (cytosol)

4. Uridine:orthophosphate ribosyltransferase (rxn01366), EC 2.4.2.2, 2.4.2.3
   Phosphate + H+ + Uridine ⇌ Uracil + Ribose 1-phosphate  (cytosol)

5. UMP:pyrophosphate phosphoribosyltransferase (rxn00711), EC 2.4.2.9
   Uracil + PRPP → PPi + UMP  (cytosol)

6. ATP:nucleoside-phosphate phosphotransferase (rxn00119), EC 2.7.4.4, 2.7.4.14, 2.7.4.22, 2.7.4.-
   ATP + UMP ⇌ ADP + UDP  (cytosol)

7. Uridine ribohydrolase (rxn00797), EC 3.2.2.3, 3.2.2.8
   H2O + Uridine ⇌ Uracil + D-Ribose  (cytosol)

8. deoxyuridine:orthophosphate 2-deoxy-D-ribosyltransferase (rxn01799), EC 2.4.2.1, 2.4.2.4, 2.4.2.23, 2.4.2.2
   Phosphate + H+ + Deoxyuridine ⇌ Uracil + deoxyribose-1-phosphate  (cytosol)

9. Thymidine:orthophosphate deoxyribosyltransferase (rxn01146), EC 2.4.2.4
   Phosphate + H+ + Thymidine ⇌ Thymine + deoxyribose-1-phosphate  (cytosol)

10. ATP:CMP phosphotransferase (rxn00364), EC 2.7.4.14
   ATP + CMP ⇌ ADP + CDP  (cytosol)

11. UTP:ammonia ligase(ADP-forming) (rxn00410), EC 6.3.4.2
   ATP + NH3 + UTP ⇌ ADP + Phosphate + CTP + 2 H+  (cytosol)

12. UTP:ammonia ligase(ADP-forming) (rxn00412), EC 6.3.4.2
   H2O + ATP + L-Glutamine + UTP → ADP + Phosphate + L-Glutamate + CTP + 2 H+  (cytosol)

13. Carbon-dioxide:L-glutamine amido-ligase (ADP-forming, (rxn00414), EC 6.3.5.5
   H2O + 2 ATP + L-Glutamine + H2CO3 → 2 ADP + Phosphate + L-Glutamate + H+ + Carbamoylphosphate  (cytosol)

14. Carbamoyl-phosphate:L-aspartate carbamoyltransferase (rxn01018), EC 2.1.3.2
   L-Aspartate + Carbamoylphosphate → Phosphate + 2 H+ + N-Carbamoyl-L-aspartate  (cytosol)

15. (S)-Dihydroorotate amidohydrolase (rxn01465), EC 3.5.2.3
   H2O + S-Dihydroorotate ⇌ H+ + N-Carbamoyl-L-aspartate  (cytosol)

16. (S)-Dihydroorotate:(acceptor) oxidoreductase (rxn01361), EC 1.3.1.14, 1.3.99.11, 1.3.3.2
   NADH + H+ + Orotate → NAD + S-Dihydroorotate  (cytosol)

17. Orotidine-5'-phosphate:pyrophosphate phosphoribosyltransferase (rxn01362), EC 2.4.2.10
   PRPP + Orotate → PPi + Orotidylic acid  (cytosol)

18. ATP:dTMP phosphotransferase (rxn01513), EC 2.7.4.12, 2.7.4.9
   ATP + dTMP ⇌ ADP + dTDP  (cytosol)

19. Deoxycytidine aminohydrolase (rxn01800), EC 3.5.4.14, 3.5.4.5
   H2O + H+ + Deoxycytidine → NH3 + Deoxyuridine  (cytosol)

20. ATP:deoxyuridine 5'-phosphotransferase (rxn01518), EC 2.7.1.21
   ATP + Deoxyuridine → ADP + dUMP  (cytosol)

21. ATP:dTMP phosphotransferase (rxn01517), EC 2.7.4.4, 2.7.4.9
   ATP + dUMP ⇌ ADP + dUDP  (cytosol)

22. 5'-nucleotidase (dUMP) (rxn01521), EC 3.1.3.5, 3.1.3.5
   H2O + dUMP → Phosphate + H+ + Deoxyuridine  (cytosol)

23. ATP:pseudouridine 5'-phosphotransferase (rxn02375), EC 2.7.1.83
   ATP + Pseudouridine → ADP + Pseudouridine 5'-phosphate  (cytosol)

24. 2',3'-Cyclic UMP 3'-nucleotidohydrolase (rxn02522), EC 3.1.4.16
   H2O + 2',3'-Cyclic UMP → 3'-UMP  (cytosol)

25. Uridine 3'-monophosphate phosphohydrolase (rxn01367), EC 3.1.3.6
   H2O + 3'-UMP → Phosphate + H+ + Uridine  (cytosol)

26. ATP:uridine 5'-phosphotransferase (rxn00709), EC 2.7.1.48
   ATP + Uridine → ADP + UMP  (cytosol)

27. UTP:uridine 5'-phosphotransferase (rxn00712), EC 2.7.1.48
   UTP + Uridine → UDP + UMP  (cytosol)

28. GTP:uridine 5'-phosphotransferase (rxn00713), EC 2.7.1.48
   GTP + Uridine → GDP + UMP  (cytosol)

29. ITP:uridine 5'-phosphotransferase (rxn00715), EC 2.7.1.48
   ITP + Uridine → IDP + UMP  (cytosol)

30. dGTP:uridine 5'-phosphotransferase (rxn01370), EC 2.7.1.48
   dGTP + Uridine → UMP + dGDP  (cytosol)

31. dUTP:uridine 5'-phosphotransferase (rxn01679), EC 2.7.1.48
   Uridine + dUTP → UMP + dUDP  (cytosol)

32. 2',3'-Cyclic CMP 3'-nucleotidohydrolase (rxn02762), EC 3.1.4.16
   H2O + 2',3'-Cyclic CMP → 3'-CMP  (cytosol)

33. Cytidine 3'-phosphate phosphohydrolase (rxn01704), EC 3.1.3.6
   H2O + 3'-CMP → Phosphate + H+ + Cytidine  (cytosol)

34. ATP:cytidine 5'-phosphotransferase (rxn00365), EC 2.7.1.48
   ATP + Cytidine → ADP + CMP  (cytosol)

35. UTP:cytidine 5'-phosphotransferase (rxn00368), EC 2.7.1.48
   UTP + Cytidine → UDP + CMP  (cytosol)

36. GTP:cytidine 5'-phosphotransferase (rxn00369), EC 2.7.1.48
   GTP + Cytidine → GDP + CMP  (cytosol)

37. ITP:cytidine 5'-phosphotransferase (rxn00707), EC 2.7.1.48
   ITP + Cytidine → CMP + IDP  (cytosol)

38. Cytidine aminohydrolase (rxn01368), EC 3.5.4.5
   H2O + H+ + Cytidine → NH3 + Uridine  (cytosol)

39. dGTP:cytidine 5'-phosphotransferase (rxn01510), EC 2.7.1.48
   dGTP + Cytidine → CMP + dGDP  (cytosol)

40. dUTP:cytidine 5'-phosphotransferase (rxn01706), EC 2.7.1.48
   dUTP + Cytidine → CMP + dUDP  (cytosol)

41. Ribonucleotide reductase: UTP (rxn05236), EC 1.17.4.2
   UTP + trdrd → H2O + dUTP + trdox  (cytosol)

42. dUTP nucleotidohydrolase (rxn01519), EC 3.6.1.19, 3.6.1.23
   H2O + dUTP → PPi + dUMP  (cytosol)

43. TRDR (rxn05289), EC 1.6.4.5, 1.8.1.9
   NADP + trdrd → NADPH + H+ + trdox  (cytosol)